Protein homeostasis > autophagy > phagophore expansion > membrane shuttling > ATG9-transport factor (ATG27)
Quercus lobata, MapMan bin assignment (PLAZA 5.0)

Identifier: 19.3.3.5.2
Parent bin: Protein homeostasis > autophagy > phagophore expansion > membrane shuttling

Genes assigned to this bin (1):
- LOC115958133 (autophagy-like protein)
